EMBL GEMs Nostocales cyanobacterium HT 58 2: Membrane bioenergetics
Organism: Nostocales cyanobacterium HT 58 2
3 reactions and 2 genes.
The model file names no subsystems; reactions are grouped by the subsystem or pathway that their identifiers have in BiGG, VMH, KEGG or MetaCyc, so a group may be only a fragment of its pathway.

reaction | equation | compartment | EC | gene rule | PMID
FMN reductase  NADPH dependent | FMN + H+ + NADPH => NADP+ + Flavin mononucleotide reduced | cytosol | - | WP_087545471.1 | -
Menauinol oxidase  72 protons | 4 H+ [cytosol] + 0.5 O2 [cytosol] + Menaquinol 7 [cytosol] => H2O [cytosol] + 4 H+ [extracellular space] + Menaquinone 7 [cytosol] | several | - | - | -
NADH dehydrogenase  Menaquinone 7  no proton | H+ + NADH + Menaquinone 7 => NAD+ + Menaquinol 7 | cytosol | - | WP_087539902.1 | -